Organism: Pistricoccus aurantiacus. Proteins placed by automatic annotation (unreviewed entries).

Sub-pathway: AMP from ADP
Step 1 of 1: adenylate kinase (EC 2.7.4.3). Genes: adk (FGL86_08040, A0A5B8SSP3)
  AMP + ATP = 2 ADP [RHEA:12973]

Sub-pathway: AMP from adenine
Step 1 of 1: adenine phosphoribosyltransferase (EC 2.4.2.7). Genes: apt (FGL86_12530, A0A5B8SUS9)
  AMP + diphosphate = 5-phospho-alpha-D-ribose 1-diphosphate + adenine [RHEA:16609]

Pathway: AMP biosynthesis via salvage pathway (purine metabolism) in Pistricoccus aurantiacus.
